A KEGG organism pathway
Organism: Cynoglossus semilaevis (tongue sole) (Eukaryotes > Animals > Fishes > other Teleostei)
Genes are placed on KEGG's reference pathway by orthology. The organism may not use every step.

Reactions
  UDP-alpha-D-galactose + Procollagen 5-hydroxy-L-lysine <=> UDP + 5-(D-Galactosyloxy)-L-lysine-procollagen (R03380, EC 2.4.1.50). Catalysed by collagen beta-1,O-galactosyltransferase: colgalt1b (103384145), cercam (103389070), colgalt1a (103392851), colgalt2b (103399989); lysyl hydroxylase/galactosyltransferase/glucosyltransferase: plod3 (103389255).
  UDP-glucose + 5-(D-Galactosyloxy)-L-lysine-procollagen <=> UDP + 1,2-D-Glucosyl-5-D-(galactosyloxy)-L-lysine-procollagen (R04491, EC 2.4.1.66). Catalysed by lysyl hydroxylase/galactosyltransferase/glucosyltransferase: plod3.
  UDP-N-acetyl-D-galactosamine + [Protein]-L-serine <=> UDP + Tn antigen (R05907, EC 2.4.1.41). Catalysed by polypeptide N-acetylgalactosaminyltransferase: 103377173, galnt11 (103377332), galnt17 (103377887), galnt2 (103378611), 103380033, galnt14 (103381291), galnt16 (103381582), galnt7 (103384309), galnt6 (103384590), galnt1 (103388572), galnt3 (103392167), galnt5 (103392186), galnt13 (103392191), galnt15 (103394133), galnt12 (103394599), galnt4 (103394601), galnt10 (103395744), galnt9 (103398085), galnt18b (103398405).
  UDP-D-galactose + Tn antigen <=> UDP + Thomsen-Friedenreich antigen (R05908, EC 2.4.1.122). Catalysed by glycoprotein-N-acetylgalactosamine 3-beta-galactosyltransferase: c1galt1la (103385080), c1galt1lb (103385956), c1galt1 (103394502); C1GALT1-specific chaperone 1: c1galt1c1 (103390551).
  Dolichyl phosphate D-mannose + [Protein]-L-serine <=> Dolichyl phosphate + G13027 (R07620, EC 2.4.1.109). Catalysed by dolichyl-phosphate-mannose-protein mannosyltransferase: pomt2 (103376647), pomt1 (103397945), 103398975.
  UDP-D-xylose + G13051 <=> UDP + G03532 (R09290, EC 2.4.2.42). Catalysed by UDP-D-xylose:beta-D-glucoside alpha-1,3-D-xylosyltransferase: 103380119, gxylt1b (103382837), gxylt2 (103386266).
  GDP-L-fucose + [Protein]-L-serine <=> GDP + G13052 (R09295, EC 2.4.1.221). Catalysed by peptide-O-fucosyltransferase: pofut1 (103384760), pofut2 (103392214).
  UDP-N-acetyl-D-glucosamine + G13052 <=> UDP + G13053 (R09296, EC 2.4.1.222). Catalysed by fringe: rfng (103381663), mfng (103383433), 103383472, lfng (103392616).
  CMP-N-acetylneuraminate + G13054 <=> CMP + G05914 (R09297, EC 2.4.3.6). Catalysed by N-acetyllactosaminide alpha-2,3-sialyltransferase (sialyltransferase 6): 103395857, st3gal3a (103399833).
  CMP-N-acetylneuraminate + G13054 <=> CMP + G10982 (R09298, EC 2.4.3.1). Catalysed by beta-galactoside alpha-2,6-sialyltransferase (sialyltransferase 2): st6gal2a (103391691).
  UDP-D-galactose + G13053 <=> UDP + G13054 (R09299, EC 2.4.1.-). Catalysed by beta-1,4-galactosyltransferase 1: 103376904, b4galt1l (103390794); beta-1,4-galactosyltransferase 2: b4galt2 (103396367); beta-1,4-galactosyltransferase 3: 103377879, b4galt3 (103384643), 103388849.
  UDP-N-acetyl-D-glucosamine + [Protein]-L-serine <=> UDP + G12573 (R09304, EC 2.4.1.255). Catalysed by protein O-GlcNAc transferase: ogt.1 (103391144); EGF domain-specific O-GlcNAc transferase: eogt (103386183).
  UDP-D-glucose + [Protein]-L-serine <=> UDP + G13051 (R09315, EC 2.4.1.376). Catalysed by EGF-domain serine glucosyl/xylosyltransferase: poglut1 (103389764).
  UDP-D-glucose + G13052 <=> UDP + G10981 (R09316, EC 2.4.1.-). Catalysed by UDP-glucose:O-linked fucose beta-1,3-glucosyltransferase: b3glcta (103378016), b3glctb (103395235).
  UDP-D-xylose + G03532 <=> UDP + G10913 (R12637, EC 2.4.2.62). Catalysed by xylosyl alpha-1,3-xylosyltransferase: xxylt1 (103392422).

Other genes on the map
  pofut4 (103391150): alpha-(1,3)-fucosyltransferase 11 [K11257; EC 2.4.1.221]

Name of this pathway: Other types of O-glycan biosynthesis - Cynoglossus semilaevis (tongue sole)
KEGG pathway csem00514
Class: Metabolism > Glycan biosynthesis and metabolism
